Organism: Streptomyces silvensis. Proteins placed by automatic annotation (unreviewed entries).

Member: phosphoenolpyruvate carboxykinase (GTP) (EC 4.1.1.32). Genes: pckG (AT728_37560, A0A0W7WRA5)
  oxaloacetate + GTP = phosphoenolpyruvate + GDP + CO2 [RHEA:10388]
Member: fructose-bisphosphatase (EC 3.1.3.11). Genes: AT728_37240 (A0A0W7WQW2)
  beta-D-fructose 1,6-bisphosphate + H2O = beta-D-fructose 6-phosphate + phosphate [RHEA:11064]
Member: glucose-6-phosphate isomerase (EC 5.3.1.9). Genes: pgi (AT728_00725, A0A0W7WUH4)
  alpha-D-glucose 6-phosphate = beta-D-fructose 6-phosphate [RHEA:11816]
Member: triose-phosphate isomerase (EC 5.3.1.1). Genes: tpiA (AT728_00745, A0A0W7WTD4)
  D-glyceraldehyde 3-phosphate = dihydroxyacetone phosphate [RHEA:18585]

Pathway: gluconeogenesis (carbohydrate biosynthesis) in Streptomyces silvensis.
